Ribosome 30S subunit in Alteromonas macleodii ATCC 27126

Genome GCF_000172635.2 (Gammaproteobacteria); 21 of 21 orthologous groups present.

- RpsA, Ribosomal protein S1 (COG0539): MASE_RS10110 (WP_014949642.1, 556 aa)
- RpsB, Ribosomal protein S2 (COG0052): MASE_RS04395 (WP_014948552.1, 243 aa)
- RpsC, Ribosomal protein S3 (COG0092): MASE_RS01435 (WP_014947978.1, 234 aa)
- RpsD, Ribosomal protein S4 or related protein (COG0522): MASE_RS16805 (WP_012519214.1, 206 aa)
- RpsE, Ribosomal protein S5 (COG0098): MASE_RS16840 (WP_012519221.1, 166 aa)
- RpsF, Ribosomal protein S6 (COG0360): MASE_RS17950 (WP_014951120.1, 133 aa)
- RpsG, Ribosomal protein S7 (COG0049): MASE_RS17510 (WP_014951036.1, 156 aa)
- RpsH, Ribosomal protein S8 (COG0096): MASE_RS16855 (WP_012519224.1, 130 aa)
- RpsI, Ribosomal protein S9 (COG0103): MASE_RS03265 (WP_014948330.1, 130 aa)
- RpsJ, Ribosomal protein S10 (COG0051): MASE_RS01400 (WP_010179497.1, 103 aa)
- RpsK, Ribosomal protein S11 (COG0100): MASE_RS16810 (WP_012519215.1, 130 aa)
- RpsL, Ribosomal protein S12 (COG0048): MASE_RS17515 (WP_014951037.1, 124 aa)
- RpsM, Ribosomal protein S13 (COG0099): MASE_RS16815 (WP_012519216.1, 118 aa)
- RpsN, Ribosomal protein S14 (COG0199): MASE_RS16860 (WP_014950910.1, 101 aa)
- RpsO, Ribosomal protein S15P/S13E (COG0184): MASE_RS08155 (WP_012518257.1, 89 aa)
- RpsP, Ribosomal protein S16 (COG0228): MASE_RS05865 (WP_014948832.1, 83 aa)
- RpsQ, Ribosomal protein S17 (COG0186): MASE_RS01450 (WP_014947981.1, 85 aa)
- RpsR, Ribosomal protein S18 (COG0238): MASE_RS17945 (WP_012519954.1, 75 aa)
- RpsS, Ribosomal protein S19 (COG0185): MASE_RS01425 (WP_012516961.1, 91 aa)
- RpsT, Ribosomal protein S20 (COG0268): MASE_RS12625 (WP_014950134.1, 87 aa)
- RpsU, Ribosomal protein S21 (COG0828): MASE_RS02930 (WP_012517258.1, 71 aa)
